choline biosynthesis I

Organism: Aquilegia coerulea
Source: AcoeruleaCyc enzyme list, placed on PMN pathways by enzyme name (computationally predicted pathway/genome database)

Identifier: PWY-3385
Pathway class: Choline Biosynthesis
Part of: superpathway of choline biosynthesis
Linked pathways: phosphocholine -> choline biosynthesis III; choline -> glycine betaine biosynthesis III (plants)
Evidence in the reference record: computational
References: PMID 7748903

Summary (from the reference record of this pathway):
General information: Choline is a fundamental metabolite in plants because of its contribution to the synthesis of the membrane phospholipid phosphatidylcholine, which accounts for 40 to 60% of lipids in non-plastid plant membranes [PMID 12215503]. Choline is also a precursor for the formation of glycine betaine (glycine betaine biosynthesis III (plants)) in certain plants such as spinach, where this osmoprotectant is accumulated and confers also tolerance to salinity, drought, and other environmental stresses. In addition choline has been recognized as an essential nutrient for humans [PMID 11481443]. The choline biosynthetic pathway enables plants to decouple choline synthesis from lipid metabolism (Kennedy pathway - diacylglycerol and triacylglycerol biosynthesis) and provides them with the metabolic flexibility to adapt to environmental conditions where large and variable amounts of choline are beneficial for survival [PMID 11461929]. Pathway information: The first step in choline biosynthesis is the direct decarboxylation of serine to ethanolamine [PMID 11461929], which is catalyzed by a serine decarboxylase unique to plants [PMID 14634155]. Ethanolamine is widely recognized as the entrance compound to choline biosynthesis. The synthesis of choline from ethanolamine may take place at three parallel pathways, where three consecutive N-methylation steps are carried out either on free bases, phospho-bases, or phosphatidyl-bases [PMID 11481443]. Although choline biosynthesis accommodates different pathways in plants, most of them share the enzymatic step forming phosphoethanolamine. The N-methylation, catalyzed by the phosphoethanolamine N-methyltransferase (PEAMT), is considered to be the committing step exerting a major control over flux throughout the pathway. It has been demonstrated that the PEAMT of spinach catalyzes all three N-methylations necessary to yield phosphocholine. The confirmed intermediates of this pathway have been determined as monomethyl- and dimethylphosphoethanolamine [PMID 10799484]. However, Weretilnyk and coworkers [PMID 12228655] argued that the N-methylation of those three steps may be exercised by two different enzymes as they found a different behavior of the enzyme(s) in response to different light settings. The pathway displayed (methylation pathway) represents the main biosynthetic route as found in the chenopods family. The N-methylation may also occur species-specific on the free-base level or the phosphatidyl-base level as shown for soybean, castor bean and barley. Consequently, it has been assumed that the reactions embedded in the nucleotide and methylation pathways may be two characteristics of one overall phosphoaminoalcohol pathway for the formation of phosphatidylcholine in plants. The further metabolic fate of phosphocholine is also species-specific. Phosphocholine can either be directly dephosphorylated to release choline as observed in spinach [PMID 12232019] or incorporated into phosphatidylcholine with the subsequent release of choline, as in tobacco [PMID 10806254]. It has also been suggested that the hydrolization of sinapine yielding sinapic acid and cholin (sinapate ester biosynthesis) may contribute to the content of free choline in plants. The biosynthesis of choline appears to be regulated by a feedback response of phosphocholine inhibiting its own synthesis by decreasing N-methyltransferase (PEAMT) activities involved in the pathway [PMID 10799484]. Pre-growth of carrot and soybean suspension cells as well as Lemna paucicostata in choline enriched culture medium caused a significant decrease of methylated derivatives of phosphoethanolamine. In contrast, the activity of PEAMT was considerably increased when plants were exposed to salt stress [PMID 10799484] [PMID 12232019], which is consistent with the high demand for choline as osmoprotectant precursor in such plants.

Steps:
1. H+ + L-serine => ethanolamine + CO2 (EC 4.1.1; RXN-5641)
   no enzyme is linked to this step in the database
2. ethanolamine + ATP => H+ + O-phosphoethanolamine + ADP (EC 2.7.1.82; ETHANOLAMINE-KINASE-RXN)
   enzyme: ethanolamine kinase, encoded by Aqcoe6G046500, Aqcoe7G390900
3. S-adenosyl-L-methionine + O-phosphoethanolamine => H+ + S-adenosyl-L-homocysteine + N-methylethanolamine phosphate (EC 2.1.1.103; 2.1.1.103-RXN)
   enzyme: phosphoethanolamine N-methyltransferase, encoded by Aqcoe2G375800, Aqcoe5G024000, Aqcoe5G394400, Aqcoe2G033200, Aqcoe3G003000
4. S-adenosyl-L-methionine + N-methylethanolamine phosphate => H+ + N-dimethylethanolamine phosphate + S-adenosyl-L-homocysteine (EC 2.1.1.103; RXN-5642)
   no enzyme is linked to this step in the database
5. S-adenosyl-L-methionine + N-dimethylethanolamine phosphate => H+ + phosphocholine + S-adenosyl-L-homocysteine (EC 2.1.1.103; RXN-5643)
   no enzyme is linked to this step in the database
6. phosphocholine + H2O => choline + phosphate (EC 3.1.3.75; RXN-5647; location: periplasm (sensu Gram-negative Bacteria))
   enzyme: phosphocholine phosphatase, encoded by Aqcoe5G150800, Aqcoe0008s0005, Aqcoe3G242700, Aqcoe3G242100, Aqcoe4G128200, Aqcoe3G277200, Aqcoe7G132400, Aqcoe7G130000, Aqcoe7G321700, Aqcoe1G177300

Genes (17): Aqcoe6G046500, Aqcoe7G390900, Aqcoe2G375800, Aqcoe5G024000, Aqcoe5G394400, Aqcoe2G033200, Aqcoe3G003000, Aqcoe5G150800, Aqcoe0008s0005, Aqcoe3G242700, Aqcoe3G242100, Aqcoe4G128200, Aqcoe3G277200, Aqcoe7G132400, Aqcoe7G130000, Aqcoe7G321700, Aqcoe1G177300
